Monobactam biosynthesis - Hoyosella subflava
KEGG pathway asd00261
Organism: Hoyosella subflava (Prokaryotes > Bacteria > Actinomycetota > Hoyosella)
The steps and any description are KEGG's general ones. This genome's genes are matched to them by orthology.
Class: Metabolism > Biosynthesis of other secondary metabolites

Monobactams are beta-lactam antibiotics containing a monocyclic beta-lactam nucleus, which is structurally different from penicillin and cephalosporin core structures with another fused ring. This diagram shows biosynthesis of nocardicin A, a naturally occurring monobactam, via the pentapeptide formed by condensation of L-4-hydroxyphenylglycine (L-pHPG), L-arginine and L-serine. Other naturally occurring monobactams are also shown but the biosynthetic pathway is not yet fully characterized. Sulfazecin and other 3-aminomonobactamic acid derivatives are derived from serine or threonine, and tabtoxinine-beta-lactam is a phytotoxin. Aztreonam, a synthetic monobactam originally isolated as SQ 26,180 from Chromobacterium violaceum, is the first clinically used monobactam.

Reactions
L-4-Hydroxyphenylglycine + L-Arginine + L-Serine => Nocardicin G. 5 ATP + 3 L-4-Hydroxyphenylglycine + L-Arginine + L-Serine + H2O <=> 5 AMP + 5 Diphosphate + Nocardicin G + L-4-Hydroxyphenylglycyl-L-arginine (R10880). Catalysed by MbtH protein: AS9A_0661.
L-Aspartate => 4-Phospho-L-aspartate. ATP + L-Aspartate <=> ADP + 4-Phospho-L-aspartate (R00480, EC 2.7.2.4). Catalysed by aspartate kinase: AS9A_0234.
Sulfate => Adenylyl sulfate. ATP + Sulfate <=> Diphosphate + Adenylyl sulfate (R00529, EC 2.7.7.4). Catalysed by sulfate adenylyltransferase subunit 1: cysN (AS9A_1187); sulfate adenylyltransferase subunit 2: cysD (AS9A_1188).
Pyruvate + L-Aspartate 4-semialdehyde => (2S,4S)-4-Hydroxy-2,3,4,5-tetrahydrodipicolinate. L-Aspartate 4-semialdehyde + Pyruvate <=> (2S,4S)-4-Hydroxy-2,3,4,5-tetrahydrodipicolinate + H2O (R10147, EC 4.3.3.7). Catalysed by 4-hydroxy-tetrahydrodipicolinate synthase: dapA (AS9A_1647).
(2S,4S)-4-Hydroxy-2,3,4,5-tetrahydrodipicolinate => 2,3,4,5-Tetrahydrodipicolinate. 2,3,4,5-Tetrahydrodipicolinate + NAD+ + H2O <=> (2S,4S)-4-Hydroxy-2,3,4,5-tetrahydrodipicolinate + NADH + H+ (R04198, EC 1.17.1.8). Catalysed by 4-hydroxy-tetrahydrodipicolinate reductase: dapB (AS9A_1641).
(2S,4S)-4-Hydroxy-2,3,4,5-tetrahydrodipicolinate => 2,3,4,5-Tetrahydrodipicolinate. 2,3,4,5-Tetrahydrodipicolinate + NADP+ + H2O <=> (2S,4S)-4-Hydroxy-2,3,4,5-tetrahydrodipicolinate + NADPH + H+ (R04199, EC 1.17.1.8). Catalysed by 4-hydroxy-tetrahydrodipicolinate reductase: dapB.

Other genes on the map
AS9A_0235: Aspartate-semialdehyde dehydrogenase [K00133; EC 1.2.1.11]

Compounds on the reference map, across all species
S-Adenosyl-L-methionine; Pyruvate; L-Aspartate; Sulfate; L-Arginine; L-Serine; L-Tyrosine; L-Threonine; Adenylyl sulfate; L-Aspartate 4-semialdehyde; Isonocardicin A; 3-(4-Hydroxyphenyl)pyruvate; Nocardicin E; Nocardicin A; 4-Phospho-L-aspartate; (S)-4-Hydroxymandelate; 4-Hydroxyphenylglyoxylate; 2,3,4,5-Tetrahydrodipicolinate; N-Acetyl-L-2-amino-6-oxopimelate; L-4-Hydroxyphenylglycine; SQ 26180; Nocardicin C; Isonocardicin C; Nocardicin G; (2S,4S)-4-Hydroxy-2,3,4,5-tetrahydrodipicolinate; C20911; C20912; C20913; C20914; C20915; C20916; Tabtoxin; Tabtoxinine-beta-lactam; Isotabtoxin; Tabtoxinine-delta-lactam; N1-Acetyl-tabtoxinine-beta-lactam; Sulfazecin; MM 42842; 3alpha-Hydroxy-3-aminoacylmonobactamic acid

Related pathways
Alanine, aspartate and glutamate metabolism; Glycine, serine and threonine metabolism; Lysine biosynthesis; Phenylalanine, tyrosine and tryptophan biosynthesis
